Integrated stress response (ISR) signaling pathway - Leclercia sp. W17
KEGG pathway lee04156
Organism: Leclercia sp. W17 (Prokaryotes > Bacteria > Enterobacteria > Leclercia)
Genes are placed on KEGG's reference pathway by orthology. The organism may not use every step.
Class: Cellular Processes > Cell growth and death

Genes:
DVA44_18400: molecular chaperone HtpG [K04079]
DVA44_02815: tRNA-Met [K14230]
DVA44_03335: tRNA-Met [K14230]
DVA44_04600: tRNA-Met [K14230]
DVA44_04605: tRNA-Met [K14230]
DVA44_04610: tRNA-Met [K14230]
DVA44_17405: tRNA-Met [K14230]
DVA44_17425: tRNA-Met [K14230]
DVA44_20465: molecular chaperone DnaK [K04043]
groL (DVA44_21875): chaperonin GroEL [K04077; EC 5.6.1.7]
DVA44_09845: gamma-glutamylcyclotransferase [K07232; EC 4.3.2.7]
